External stimuli response > pathogen > pattern-triggered immunity (PTI) network > fungal elicitor response > protein kinase (PBL27/RLCK185)
Dioscorea dumetorum, MapMan bin assignment (PLAZA 5.0)

Identifier: 26.9.1.2.3
Parent bin: External stimuli response > pathogen > pattern-triggered immunity (PTI) network > fungal elicitor response

Genes assigned to this bin (5):
DDU613G0377 DDU743G0201 DDU059G0431 DDU524G0097 DDU610G0002
